Organism: Homo sapiens

Components:
- RPS6KB1 (Ribosomal protein S6 kinase beta-1, UniProt P23443)
- JAK3 (Tyrosine-protein kinase JAK3, UniProt P52333)
- MAP4K2 (Mitogen-activated protein kinase kinase kinase kinase 2, UniProt Q12851)
- DELE1 (DAP3-binding cell death enhancer 1, UniProt Q14154)
- CDK10 (Cyclin-dependent kinase 10, UniProt Q15131)
- MASTL (Serine/threonine-protein kinase greatwall, UniProt Q96GX5)
- EIF2AK1 (Eukaryotic translation initiation factor 2-alpha kinase 1, UniProt Q9BQI3)
- PLCE1 (1-phosphatidylinositol 4,5-bisphosphate phosphodiesterase epsilon-1, UniProt Q9P212)

hu.MAP: huMAP3_14888.1
Evidence: machine learning method evidence used in automatic assertion (ECO:0008004)

Complex: Predicted complex CDK10-DELE1-EIF2AK1-JAK3 and others
Complex Portal accession: CPX-10693